benzoate biosynthesis I (CoA-dependent, β-oxidative)

Organism: Zea mays Il14H
Source: MaizeGDB_E2P2_Il14H E2P2 pathway table (computationally predicted pathway/genome database)

Identifier: PWY-6443
Synonyms: benzoic acid biosynthesis
Pathway class: Benzoate Biosynthesis
Linked pathways: L-phenylalanine -> L-phenylalanine biosynthesis II

Summary (from the reference record of this pathway):
General Background Benzoic acid, derived from phenylalanine, is a precuror to several important benzenoid compounds, including floral scent constituents, such as phenylethylbenzoate, benzylbenzoate methylbenzoate [PMID 15286288, 12884048, 12226525, 12361714]; the defense signaling compounds salicylic acid (SA) and its derivatives [PMID 19400653, 19820324], and a number of pharmacologically active compounds, such as taxol [PMID 11095755] (rev in [PMID 16600669]). An important step in the creation of benzoic acid is the cleavage of two carbon atoms from the 3-carbon side-chain present on trans-cinnamic acid. At least three different chain-shortening routes have been proposed in plants [PMID 15286288] and there is evidence that a subset of the different pathways may operate in individual species, and may differentially contribute to benzoic acid biosynthesis within each species. For example, Petunia x hybrida has at least two pathways present (this pathway and benzoate biosynthesis II (CoA-independent, non-β-oxidative)), whereas cucumber (Cucumis sativus) and Nicotiana attenuata seem to lack the benzoate biosynthesis II (CoA-independent, non-β-oxidative) variant [PMID 11219576] and Hypericum androsaemum relies on a third pathway (benzoate biosynthesis III (CoA-dependent, non-β-oxidative)) that incorporates elements of the other two variants. A greater understanding of the metabolic pathways involved in benzoic acid biosynthesis may contribute to genetic engineering efforts aimed at altering floral scents, modifying SA-based defense responses, and increasing the production of pharmaceutically important compounds [PMID 17234289, 17511599]. Although benzoate biosynthesis has been primarily studied in plants, there is evidence that Streptomyces maritimus bacteria make benzoyl-CoA using the early steps in the benzoate biosynthesis I (CoA-dependent, β-oxidative) pathway [PMID 12502351]. About This Pathway Following the initial activation of trans-cinnamic acid with CoA, the next three steps of this pathway are expected to share similarities with the β-oxidation process involved in fatty acid metabolism. These reactions, from (E)-cinnamoyl-CoA to benzoyl-CoA will likely require the sequential activities of an enoyl-CoA hydratase, a dehydrogenase, and a thiolase [PMID 15286288]. Benzoyl-CoA can then be used to produce benzoate through at least two different routes. In petunia, the BPBT enzyme that catalyzes the formation of the volatile intermediate benzylbenzoate has been characterized [PMID 17194766, 15286288]. Benzylbenzoate can be used to produce benzoate through the activity of an esterase. Alternatively, a thioesterase may perform the conversion from benzoyl-CoA to benzoate in one step. Although many of the enzymes that are predicted to participate in this pathway have not yet been cloned or characterized in plants, radiotracer studies provide strong evidence for some of the early [PMID 11219576] and later steps in the pathway [PMID 11219576, 19659733]. The identification of two enzymes from petunia that work late in the pathway provide additional support [PMID 15286288, 19659733]. Given the importance of the many compounds that can be derived from benzoic acid, it is not surprising that the biosynthesis of benzoate is regulated [PMID 11219576], for example, by changes in the level of transcript expression for the BPBT and KAT1 enzymes [PMID 15286288, 19659733].

Reactions in order:
1. benzyl alcohol + benzoyl-CoA => benzyl benzoate + coenzyme A (EC 2.3.1.196; RXN-6724)
   enzyme: benzyl alcohol O-benzoyltransferase, encoded by Zm00028ab025630, Zm00028ab026010, Zm00028ab026050, Zm00028ab045120, Zm00028ab090470, Zm00028ab115260, Zm00028ab171870, Zm00028ab181520, Zm00028ab233770, Zm00028ab284300, Zm00028ab389410, Zm00028ab397060, Zm00028ab397080

Genes (13): Zm00028ab025630, Zm00028ab026010, Zm00028ab026050, Zm00028ab045120, Zm00028ab090470, Zm00028ab115260, Zm00028ab171870, Zm00028ab181520, Zm00028ab233770, Zm00028ab284300, Zm00028ab389410, Zm00028ab397060, Zm00028ab397080
